Ubiquinone and other terpenoid-quinone biosynthesis - Vibrio rotiferianus
KEGG pathway vro00130
Organism: Vibrio rotiferianus (Prokaryotes > Bacteria > other Gammaproteobacteria > Vibrio)
Projected from a reference pathway through KEGG orthologs, so not all of it need apply to this organism.
Class: Metabolism > Metabolism of cofactors and vitamins

Ubiquinone (UQ), also called coenzyme Q, and plastoquinone (PQ) are electron carriers in oxidative phosphorylation and photosynthesis, respectively. The quinoid nucleus of ubiquinone is derived from the shikimate pathway; 4-hydroxybenzoate is directly formed from chorismate in bacteria, while it can be formed from either chorismate or tyrosine in yeast. The following biosynthesis of terpenoid moiety involves reactions of prenylation, decarboxylation, and three hydroxylations alternating with three methylations. The order of these reactions are somewhat different between bacteria and yeast. Phylloquinone (vitamin K1), menaquinone (vitamin K2), and tocopherol (vitamin E) are fat-soluble vitamins. Phylloquinone is a compound present in all photosynthetic plants serving as a cofactor for photosystem I-mediated electron transport. Menaquinone is an obligatory component of the electron-transfer pathway in bacteria.

Menaquinone biosynthesis, chorismate (+ polyprenyl-PP) => menaquinol (module M00116, complete in this genome):
1) Chorismate <=> Isochorismate (R01717, EC 5.4.4.2). Catalysed by menaquinone-specific isochorismate synthase: BSZ04_18585.
2) Isochorismate => 2-Succinyl-5-enolpyruvyl-6-hydroxy-3-cyclohexene-1-carboxylate. Isochorismate + 2-Oxoglutarate <=> 2-Succinyl-5-enolpyruvyl-6-hydroxy-3-cyclohexene-1-carboxylate + CO2 (R08165, EC 2.2.1.9). Catalysed by 2-succinyl-5-enolpyruvyl-6-hydroxy-3-cyclohexene-1-carboxylate synthase: BSZ04_18580.
3) 2-Succinyl-5-enolpyruvyl-6-hydroxy-3-cyclohexene-1-carboxylate => (1R,6R)-6-Hydroxy-2-succinylcyclohexa-2,4-diene-1-carboxylate. 2-Succinyl-5-enolpyruvyl-6-hydroxy-3-cyclohexene-1-carboxylate <=> (1R,6R)-6-Hydroxy-2-succinylcyclohexa-2,4-diene-1-carboxylate + Pyruvate (R08166, EC 4.2.99.20). Catalysed by 2-succinyl-6-hydroxy-2,4-cyclohexadiene-1-carboxylate synthase: BSZ04_18575.
4) (1R,6R)-6-Hydroxy-2-succinylcyclohexa-2,4-diene-1-carboxylate => 2-Succinylbenzoate. 2-Succinylbenzoate + H2O <=> (1R,6R)-6-Hydroxy-2-succinylcyclohexa-2,4-diene-1-carboxylate (R04031, EC 4.2.1.113). Catalysed by o-succinylbenzoate synthase: BSZ04_18565.
5) 2-Succinylbenzoate => 2-Succinylbenzoyl-CoA. ATP + 2-Succinylbenzoate + CoA <=> AMP + Diphosphate + 2-Succinylbenzoyl-CoA (R04030, EC 6.2.1.26). Catalysed by o-succinylbenzoate---CoA ligase: BSZ04_18560.
6) 2-Succinylbenzoyl-CoA <=> 1,4-Dihydroxy-2-naphthoyl-CoA. 2-Succinylbenzoyl-CoA <=> 1,4-Dihydroxy-2-naphthoyl-CoA + H2O (R07263, EC 4.1.3.36). Catalysed by naphthoate synthase: BSZ04_18570.
7) 1,4-Dihydroxy-2-naphthoyl-CoA => 1,4-Dihydroxy-2-naphthoate. 1,4-Dihydroxy-2-naphthoyl-CoA + H2O <=> 1,4-Dihydroxy-2-naphthoate + CoA (R07262, EC 3.1.2.28). Catalysed by 1,4-dihydroxy-2-naphthoyl-CoA hydrolase: BSZ04_08530.
8) 1,4-Dihydroxy-2-naphthoate + all-trans-Polyprenyl diphosphate => Demethylmenaquinol. all-trans-Polyprenyl diphosphate + 1,4-Dihydroxy-2-naphthoate <=> Demethylmenaquinol + Diphosphate + CO2 (R10757, EC 2.5.1.74). Catalysed by 1,4-dihydroxy-2-naphthoate polyprenyltransferase: BSZ04_22010.
9) Demethylmenaquinol => Menaquinol. Demethylmenaquinol + S-Adenosyl-L-methionine <=> Menaquinol + S-Adenosyl-L-homocysteine (R09736, EC 2.1.1.163). Catalysed by demethylmenaquinone methyltransferase / 2-methoxy-6-polyprenyl-1,4-benzoquinol methylase: BSZ04_22855.

Ubiquinone biosynthesis, prokaryotes, chorismate (+ polyprenyl-PP) => ubiquinol (module M00117, complete in this genome):
1) Chorismate <=> 4-Hydroxybenzoate. 4-Hydroxybenzoate + Pyruvate <=> Chorismate (R01302, EC 4.1.3.40). Catalysed by chorismate lyase: BSZ04_24035.
2) 4-Hydroxybenzoate + all-trans-Polyprenyl diphosphate => 4-Hydroxy-3-polyprenylbenzoate. all-trans-Polyprenyl diphosphate + 4-Hydroxybenzoate <=> 4-Hydroxy-3-polyprenylbenzoate + Diphosphate (R05000, EC 2.5.1.39). Catalysed by 4-hydroxybenzoate polyprenyltransferase: BSZ04_24040.
3) 4-Hydroxy-3-polyprenylbenzoate => 2-Polyprenylphenol. 2-Polyprenylphenol + CO2 <=> 4-Hydroxy-3-polyprenylbenzoate (R04985, EC 4.1.1.98). Catalysed by 4-hydroxy-3-polyprenylbenzoate decarboxylase: BSZ04_23785; flavin prenyltransferase: BSZ04_21690.
4) 2-Polyprenylphenol => 2-Polyprenyl-6-hydroxyphenol. 2-Polyprenylphenol + NADPH + H+ + Oxygen <=> 2-Polyprenyl-6-hydroxyphenol + NADP+ + H2O (R08768, EC 1.14.13.240). Catalysed by 2-polyprenylphenol 6-hydroxylase: BSZ04_10540.
5) 2-Polyprenyl-6-hydroxyphenol => 2-Polyprenyl-6-methoxyphenol. 2-Polyprenyl-6-hydroxyphenol + S-Adenosyl-L-methionine <=> 2-Polyprenyl-6-methoxyphenol + S-Adenosyl-L-homocysteine (R08769, EC 2.1.1.222). Catalysed by 2-polyprenyl-6-hydroxyphenyl methylase / 3-demethylubiquinone-9 3-methyltransferase: BSZ04_17160.
6) 2-Polyprenyl-6-methoxyphenol => 2-Methoxy-6-all-trans-polyprenyl-1,4-benzoquinol. 2-Polyprenyl-6-methoxyphenol + Oxygen <=> 2-Methoxy-6-all-trans-polyprenyl-1,4-benzoquinol + H2O (R12658, EC 1.14.13.-). Catalysed by 2-octaprenyl-6-methoxyphenol hydroxylase: BSZ04_10535.
7) 2-Methoxy-6-all-trans-polyprenyl-1,4-benzoquinol => 5-Methoxy-2-methyl-3-(all-trans-polyprenyl)benzene-1,4-diol. S-Adenosyl-L-methionine + 2-Methoxy-6-all-trans-polyprenyl-1,4-benzoquinol <=> S-Adenosyl-L-homocysteine + 5-Methoxy-2-methyl-3-(all-trans-polyprenyl)benzene-1,4-diol (R09737, EC 2.1.1.201). Catalysed by demethylmenaquinone methyltransferase / 2-methoxy-6-polyprenyl-1,4-benzoquinol methylase: BSZ04_22855.
8) 5-Methoxy-2-methyl-3-(all-trans-polyprenyl)benzene-1,4-diol => 3-Demethylubiquinol. 5-Methoxy-2-methyl-3-(all-trans-polyprenyl)benzene-1,4-diol + Reduced acceptor + Oxygen <=> 3-Demethylubiquinol + Acceptor + H2O (R12067, EC 1.14.99.60). Catalysed by 3-demethoxyubiquinol 3-hydroxylase: ubiF (BSZ04_19850).
9) 3-Demethylubiquinol => Ubiquinol. S-Adenosyl-L-methionine + 3-Demethylubiquinol <=> S-Adenosyl-L-homocysteine + Ubiquinol (R12657, EC 2.1.1.64). Catalysed by 2-polyprenyl-6-hydroxyphenyl methylase / 3-demethylubiquinone-9 3-methyltransferase: BSZ04_17160.

Ubiquinone biosynthesis, O2-independent, prokaryotes, chorismate (+ polyprenyl-PP) => ubiquinol (module M00989, complete in this genome):
1) Chorismate <=> 4-Hydroxybenzoate. Reaction R01302 (BSZ04_24035), as in step 1 of module M00117.
2) 4-Hydroxybenzoate + all-trans-Polyprenyl diphosphate => 4-Hydroxy-3-polyprenylbenzoate. Reaction R05000 (BSZ04_24040), as in step 2 of module M00117.
3) 4-Hydroxy-3-polyprenylbenzoate => 2-Polyprenylphenol. Reaction R04985 (BSZ04_23785, BSZ04_21690), as in step 3 of module M00117.
4) 2-Polyprenylphenol => 2-Polyprenyl-6-hydroxyphenol. 2-Polyprenylphenol + Prephenate + Acceptor <=> 2-Polyprenyl-6-hydroxyphenol + Phenylpyruvate + CO2 + Reduced acceptor (R13439, EC 1.97.1.15). Catalysed by 2-(all-trans-polyprenyl)phenol 6-hydroxylase (prephenate) UbiU: BSZ04_11270; 2-(all-trans-polyprenyl)phenol 6-hydroxylase (prephenate) UbiV: BSZ04_11265.
5) 2-Polyprenyl-6-hydroxyphenol => 2-Polyprenyl-6-methoxyphenol. Reaction R08769 (BSZ04_17160), as in step 5 of module M00117.
6) 2-Polyprenyl-6-methoxyphenol => 2-Methoxy-6-all-trans-polyprenyl-1,4-benzoquinol. 2-Polyprenyl-6-methoxyphenol + Prephenate + Acceptor <=> 2-Methoxy-6-all-trans-polyprenyl-1,4-benzoquinol + Phenylpyruvate + CO2 + Reduced acceptor (R13440, EC 1.97.1.15). Catalysed by 2-(all-trans-polyprenyl)phenol 6-hydroxylase (prephenate) UbiU: BSZ04_11270; 2-(all-trans-polyprenyl)phenol 6-hydroxylase (prephenate) UbiV: BSZ04_11265.
7) 2-Methoxy-6-all-trans-polyprenyl-1,4-benzoquinol => 5-Methoxy-2-methyl-3-(all-trans-polyprenyl)benzene-1,4-diol. Reaction R09737 (BSZ04_22855), as in step 7 of module M00117.
8) 5-Methoxy-2-methyl-3-(all-trans-polyprenyl)benzene-1,4-diol => 3-Demethylubiquinol. 5-Methoxy-2-methyl-3-(all-trans-polyprenyl)benzene-1,4-diol + Prephenate + Acceptor <=> 3-Demethylubiquinol + Phenylpyruvate + CO2 + Reduced acceptor (R13441, EC 1.97.1.15). Catalysed by 2-(all-trans-polyprenyl)phenol 6-hydroxylase (prephenate) UbiU: BSZ04_11270; 2-(all-trans-polyprenyl)phenol 6-hydroxylase (prephenate) UbiV: BSZ04_11265.
9) 3-Demethylubiquinol => Ubiquinol. Reaction R12657 (BSZ04_17160), as in step 9 of module M00117.

Further reactions:
- Phylloquinone => Phylloquinol. Phylloquinone + NADH + H+ <=> Phylloquinol + NAD+ (R03816, EC 1.6.5.2). Catalysed by NAD(P)H dehydrogenase (quinone): BSZ04_00120; NAD(P)H dehydrogenase (quinone): BSZ04_03985, BSZ04_12115; NAD(P)H dehydrogenase (quinone): BSZ04_15305.
- Links 2-Polyprenyl-3-methyl-6-methoxy-1,4-benzoquinone and 2-Polyprenyl-3-methyl-5-hydroxy-6-methoxy-1,4-benzoquinone. 2-Polyprenyl-3-methyl-6-methoxy-1,4-benzoquinone + Reduced acceptor + Oxygen <=> 2-Polyprenyl-3-methyl-5-hydroxy-6-methoxy-1,4-benzoquinone + Acceptor + H2O (R08775, EC 1.14.13.-). Catalysed by 3-demethoxyubiquinol 3-hydroxylase: ubiF.
- Menaquinone => Menaquinol. Menaquinone + H+ + NADH <=> Menaquinol + NAD+ (R02964, EC 1.6.5.2). Catalysed by NAD(P)H dehydrogenase (quinone): BSZ04_00120; NAD(P)H dehydrogenase (quinone): BSZ04_03985, BSZ04_12115; NAD(P)H dehydrogenase (quinone): BSZ04_15305.
- 3-(4-Hydroxyphenyl)pyruvate => Homogentisate. 3-(4-Hydroxyphenyl)pyruvate + Oxygen <=> Homogentisate + CO2 (R02521, EC 1.13.11.27). Catalysed by 4-hydroxyphenylpyruvate dioxygenase: BSZ04_16435.
- 2-Polyprenyl-6-methoxyphenol + Oxygen <=> 2-Polyprenyl-6-methoxy-1,4-benzoquinone + H2O (R08773, EC 1.14.13.-). Catalysed by 2-octaprenyl-6-methoxyphenol hydroxylase: BSZ04_10535.
- 2-Polyprenyl-6-methoxy-1,4-benzoquinone + S-Adenosyl-L-methionine <=> 2-Polyprenyl-3-methyl-6-methoxy-1,4-benzoquinone + S-Adenosyl-L-homocysteine (R08774). Catalysed by demethylmenaquinone methyltransferase / 2-methoxy-6-polyprenyl-1,4-benzoquinol methylase: BSZ04_22855.

Other genes on the map:
- BSZ04_11280: SCP2 domain-containing protein [K24843]

Modules complete in this genome:
- Menaquinone biosynthesis, chorismate (+ polyprenyl-PP) => menaquinol (M00116)
- Ubiquinone biosynthesis, prokaryotes, chorismate (+ polyprenyl-PP) => ubiquinol (M00117)
- Ubiquinone biosynthesis, O2-independent, prokaryotes, chorismate (+ polyprenyl-PP) => ubiquinol (M00989)
